One subsystem of EMBL GEMs Spiroplasma eriocheiris DSM 21848, a genome-scale metabolic model of Spiroplasma eriocheiris DSM 21848: 15 reactions and 1 gene.
The model file names no subsystems; reactions are grouped by the subsystem or pathway that their identifiers have in BiGG, VMH, KEGG or MetaCyc, so a group may be only a fragment of its pathway.

reaction | equation | compartment | EC | gene rule | PMID
Acyl-[acyl-carrier-protein] synthetase  (n-C16:1) | Acyl carrier protein + ATP + Hexadecenoate (n-C16:1) → AMP + Cis-hexadec-9-enoyl-[acyl-carrier protein] (n-C16:1) + Diphosphate | cytosol | - | - | -
Acyl-[acyl-carrier-protein] synthetase  (n-C18:1) | Acyl carrier protein + ATP + Octadecenoate (n-C18:1) → AMP + Cis-octadec-11-enoyl-[acyl-carrier protein] (n-C18:1) + Diphosphate | cytosol | - | - | -
Acyl-[acyl-carrier-protein] synthetase  (n-C18:0) | Acyl carrier protein + ATP + Octadecanoate (n-C18:0) → AMP + Octadecanoyl-ACP (n-C18:0ACP) + Diphosphate | cytosol | 6.2.1.20 | - | -
Acyl-[acyl-carrier-protein] synthetase  (n-C12:0) | Acyl carrier protein + ATP + Dodecanoate (n-C12:0) → AMP + Dodecanoyl-ACP (n-C12:0ACP) + Diphosphate | cytosol | 6.2.1. | - | -
Fatty-acid-CoA thioesterase (tetradecanoate) | H2O + Tetradecanoyl-CoA (n-C14:0CoA) → CoA + H+ + Tetradecanoate (n-C14:0) | cytosol | 3.1.2.2 | - | -
Acyl-[acyl-carrier-protein] synthetase (n-C14:0) | Acyl carrier protein + ATP + Tetradecanoate (n-C14:0) → AMP + Myristoyl-ACP (n-C14:0ACP) + Diphosphate | cytosol | 6.2.1.20 | - | -
Fatty-acid-CoA thioesterase (hexadecanoate) | H2O + Palmitoyl-CoA (n-C16:0CoA) → CoA + H+ + Hexadecanoate (n-C16:0) | cytosol | 3.1.2.22 | - | -
Acyl-[acyl-carrier-protein] synthetase  (n-C16:0) | Acyl carrier protein + ATP + Hexadecanoate (n-C16:0) → AMP + Palmitoyl-ACP (n-C16:0ACP) + Diphosphate | cytosol | 6.2.1.20 | - | -
Fatty-acid-CoA ligase (tetradecenoate transport via vectoral Co-A coupling) | ATP [cytosol] + CoA [cytosol] + H+ [periplasm] + Tetradecenoate (n-C14:1) [periplasm] → AMP [cytosol] + H+ [cytosol] + Diphosphate [cytosol] + Tetradecenoyl-CoA (n-C14:1CoA) [cytosol] | several | - | - | -
Fatty-acid-CoA thioesterase (tetradecenoate) | H2O + Tetradecenoyl-CoA (n-C14:1CoA) → CoA + H+ + Tetradecenoate (n-C14:1) | cytosol | - | - | -
Fatty-acid-CoA ligase (hexadecenoate transport via vectoral Co-A coupling) | ATP [cytosol] + CoA [cytosol] + H+ [periplasm] + Hexadecenoate (n-C16:1) [periplasm] → AMP [cytosol] + H+ [cytosol] + Hexadecenoyl-CoA (n-C16:1CoA) [cytosol] + Diphosphate [cytosol] | several | - | - | -
Fatty-acid-CoA ligase (octadecanoate transport via vectoral Co-A coupling) | ATP [cytosol] + CoA [cytosol] + H+ [periplasm] + Octadecanoate (n-C18:0) [periplasm] → AMP [cytosol] + H+ [cytosol] + Diphosphate [cytosol] + Stearoyl-CoA (n-C18:0CoA) [cytosol] | several | - | - | -
Fatty-acid-CoA ligase (octadecenoate transport via vectoral Co-A coupling) | ATP [cytosol] + CoA [cytosol] + H+ [periplasm] + Octadecenoate (n-C18:1) [periplasm] → AMP [cytosol] + H+ [cytosol] + Octadecenoyl-CoA (n-C18:1CoA) [cytosol] + Diphosphate [cytosol] | several | - | - | -
Glutamine-fructose-6-phosphate transaminase | D-Fructose 6-phosphate + L-Glutamine → D-Glucosamine 6-phosphate + L-Glutamate | cytosol | 2.6.1.16 | WP_047791210.1 | -
PBP substrate translocator | Undecaprenyl-diphospho-N-acetylmuramoyl-(N-acetylglucosamine)-L-ala-D-glu-meso-2,6-diaminopimeloyl-D-ala-D-ala [cytosol] ⇌ Undecaprenyl-diphospho-N-acetylmuramoyl-(N-acetylglucosamine)-L-ala-D-glu-meso-2,6-diaminopimeloyl-D-ala-D-ala [extracellular space] | several | - | - | -

Subsystem: Cell Envelope Biosynthesis